7,8-dihydroneopterin triphosphate biosynthesis in Halalkalibacter wakoensis JCM 9140

Class: Cofactor biosynthesis. Proteins placed by automatic annotation (unreviewed entries).

Sub-pathway: 7,8-dihydroneopterin triphosphate from GTP
Step 1 of 1: GTP cyclohydrolase I (EC 3.5.4.16). Genes: folE2 (JCM9140_785, W4PYM2)
  GTP + H2O = 7,8-dihydroneopterin 3'-triphosphate + formate + H(+) [RHEA:17473]
